Ubiquinone biosynthesis in Fuscovulum blasticum DSM 2131

Class: Cofactor biosynthesis. Proteins placed by automatic annotation (unreviewed entries).

Member: 4-hydroxybenzoate polyprenyltransferase (EC 2.5.1.39). Genes: ubiA (C5F44_11615, A0A2T4J7S4)
  all-trans-octaprenyl diphosphate + 4-hydroxybenzoate = 4-hydroxy-3-(all-trans-octaprenyl)benzoate + diphosphate [RHEA:27782]
Member: 2-methoxy-6-polyprenyl-1,4-benzoquinol methylase (EC 2.1.1.201); demethylmenaquinone methyltransferase (EC 2.1.1.163). Genes: ubiE (C5F44_05165, A0A2T4JBZ0)
  a 2-methoxy-6-(all-trans-polyprenyl)benzene-1,4-diol + S-adenosyl-L-methionine = a 5-methoxy-2-methyl-3-(all-trans-polyprenyl)benzene-1,4-diol + S-adenosyl-L-homocysteine + H(+) [RHEA:28286]
  a 2-demethylmenaquinol + S-adenosyl-L-methionine = a menaquinol + S-adenosyl-L-homocysteine + H(+) [RHEA:42640]
Member: 3-demethylubiquinol 3-O-methyltransferase (EC 2.1.1.64); 2-polyprenyl-6-hydroxyphenol methylase (EC 2.1.1.222). Genes: ubiG (C5F44_05590, A0A2T4JBL2)
  a 3-demethylubiquinol + S-adenosyl-L-methionine = a ubiquinol + S-adenosyl-L-homocysteine + H(+) [RHEA:44380]
  a 3-(all-trans-polyprenyl)benzene-1,2-diol + S-adenosyl-L-methionine = a 2-methoxy-6-(all-trans-polyprenyl)phenol + S-adenosyl-L-homocysteine + H(+) [RHEA:31411]
Other members. Genes: ubiV (C5F44_10395, A0A2T4J8Z9), ubiU (C5F44_10390, A0A2T4J934), ubiB (C5F44_05160, A0A2T4JBE0), C5F44_02990 (A0A2T4JDL6), C5F44_00580 (A0A2T4JEP8)
